Organism: Brassica rapa
Source: MapMan bin assignment (PLAZA 5.0)

Factor (1):
BraA05t21881Z

Factor (1):
BraA06t23766Z

MapMan bin: Chromatin organisation > nucleosome remodeling > other chromatin remodeling activities > Rad54-like group
Identifier: 12.4.8.1
Parent bin: Chromatin organisation > nucleosome remodeling > other chromatin remodeling activities
Child terms with annotated genes: Chromatin organisation > nucleosome remodeling > other chromatin remodeling activities > Rad54-like group > chromatin remodeling factor (RAD54) (1); Chromatin organisation > nucleosome remodeling > other chromatin remodeling activities > Rad54-like group > chromatin remodeling factor (ATRX) (1)
